Galactose metabolism - Nitrosotalea devaniterrae
KEGG pathway ndv00052
Organism: Nitrosotalea devaniterrae (Prokaryotes > Archaea > Nitrososphaerota > Nitrosotalea)
Projected from a reference pathway through KEGG orthologs, so not all of it need apply to this organism.
Class: Metabolism > Carbohydrate metabolism

## Galactose degradation, Leloir pathway, galactose => alpha-D-glucose-1P (module M00632, partly present)
(1) D-Galactose => alpha-D-Galactose. Reaction R10619. No gene is listed for this step.
(2) alpha-D-Galactose => alpha-D-Galactose 1-phosphate. Reaction R01092. No gene is listed for this step.
(3) alpha-D-Galactose 1-phosphate + UDP-glucose <=> UDP-alpha-D-galactose + D-Glucose 1-phosphate. UDP-glucose + alpha-D-Galactose 1-phosphate <=> D-Glucose 1-phosphate + UDP-alpha-D-galactose (R00955, EC 2.7.7.12). Catalysed by UDPglucose--hexose-1-phosphate uridylyltransferase: NDEV_0531.
(4) UDP-alpha-D-galactose <=> UDP-glucose. UDP-glucose <=> UDP-alpha-D-galactose (R00291, EC 5.1.3.2). Catalysed by UDP-glucose 4-epimerase: NDEV_0227, NDEV_0230, NDEV_1493.

## Further reactions
* D-Glucose 1-phosphate <=> alpha-D-Glucose 6-phosphate (R00959, EC 5.4.2.2). Catalysed by phosphomannomutase / phosphoglucomutase: NDEV_1874.
